Protein lipoylation via endogenous pathway in Pricia antarctica

Class: Protein modification. Proteins placed by automatic annotation (unreviewed entries).

Sub-pathway: protein N(6)-(lipoyl)lysine from octanoyl-[acyl-carrier-protein]
Step 1 of 2: lipoyl(octanoyl) transferase (EC 2.3.1.181). Genes: lipB (SAMN05421636_1135, A0A1G7ILN3)
  octanoyl-[ACP] + L-lysyl-[protein] = N(6)-octanoyl-L-lysyl-[protein] + holo-[ACP] + H(+) [RHEA:17665]
Step 2 of 2: lipoyl synthase (EC 2.8.1.8). Genes: lipA (SAMN05421636_108154, A0A1G7GI66)
  [[Fe-S] cluster scaffold protein carrying a second [4Fe-4S](2+) cluster] + N(6)-octanoyl-L-lysyl-[protein] + 2 oxidized [2Fe-2S]-[ferredoxin] + 2 S-adenosyl-L-methionine + 4 H(+) = [[Fe-S] cluster scaffold protein] + N(6)-[(R)-dihydrolipoyl]-L-lysyl-[protein] + 4 Fe(3+) + 2 hydrogen sulfide + 2 5'-deoxyadenosine + 2 L-methionine + 2 reduced [2Fe-2S]-[ferredoxin] [RHEA:16585]
